One subsystem of EMBL GEMs Fervidobacterium pennivorans DSM 9078, a genome-scale metabolic model of Fervidobacterium pennivorans DSM 9078: 7 reactions and 18 genes.
The model file names no subsystems; reactions are grouped by the subsystem or pathway that their identifiers have in BiGG, VMH, KEGG or MetaCyc, so a group may be only a fragment of its pathway.

1. Quinon:iron(III) oxidoreductase
   2 Fe3+ [extracellular space] + Ubiquinol [cytosol] => 2 Fe2+ [extracellular space] + 2 H+ [extracellular space] + Ubiquinone [cytosol]

2. NADH dehydrogenase
   3 H+ [cytosol] + NADH [cytosol] + Ubiquinone [cytosol] => NAD+ [cytosol] + 2 H+ [extracellular space] + Ubiquinol [cytosol]
   Genes: WP_014450901.1 or WP_014451657.1 or WP_014451659.1 or WP_014451662.1 or WP_014452485.1 or WP_014452486.1 or WP_014452488.1 or WP_014452489.1 or WP_014452490.1 or WP_041263552.1

3. Ferredoxin NADH linked hydrogenase
   3 H+ + NADH + Ferredoxin (reduced form 4:2) => 2 H2 + NAD+ + Ferredoxin (oxidized form 4:2)  (cytosol)
   Genes: WP_014451416.1 and WP_014451418.1 and WP_041263265.1

4. Ferredoxin NADPH linked hydrogenase
   2 H2 + NADP+ + Ferredoxin (oxidized form 4:2) <=> 3 H+ + NADPH + Ferredoxin (reduced form 4:2)  (cytosol)

5. NAD:FAD oxidoreductase
   FADH2 + 2 NAD+ + Ferredoxin (reduced form 4:2) <=> FAD + 2 NADH + Ferredoxin (oxidized form 4:2)  (cytosol)
   Genes: WP_014451284.1 and WP_014451701.1

6. Rubredoxin oxidoreductase
   NADH + 2 Rubredoxin oxidized => H+ + NAD+ + 2 Rubredoxin reduced  (cytosol)
   Genes: WP_014451070.1 and WP_014451278.1

7. Rubredoxin oxygen reductase
   4 H+ + O2 + 4 Rubredoxin reduced => 2 H2O + 4 Rubredoxin oxidized  (cytosol)
   Genes: WP_014451038.1 and WP_014451070.1

Genes: WP_014451416.1, WP_014451418.1, WP_041263265.1, WP_014451284.1, WP_014451701.1, WP_014450901.1, WP_014451657.1, WP_014451659.1, WP_014451662.1, WP_014452485.1, WP_014452486.1, WP_014452488.1, WP_014452489.1, WP_014452490.1, WP_041263552.1, WP_014451070.1, WP_014451278.1, WP_014451038.1

Subsystem: Energy Metabolism